L-serine biosynthesis in Hermanssonia centrifuga

Class: Amino-acid biosynthesis. Proteins placed by automatic annotation (unreviewed entries).

Sub-pathway: L-serine from 3-phospho-D-glycerate
Step 2 of 3: phosphoserine transaminase (EC 2.6.1.52). Genes: PHLCEN_2v13016 (A0A2R6NFL3)
  O-phospho-L-serine + 2-oxoglutarate = 3-phosphooxypyruvate + L-glutamate [RHEA:14329]
  4-(phosphooxy)-L-threonine + 2-oxoglutarate = (R)-3-hydroxy-2-oxo-4-phosphooxybutanoate + L-glutamate [RHEA:16573]
